Hypericibacter-adhaerens (paromita98/RECONSTRUCTION-OF-GENOME-SCALE-METABOLIC-MODEL): genome-scale metabolic model of Hypericibacter adhaerens
File Hypericibacter-adhaerens-draft.xml in the GitHub repository paromita98/RECONSTRUCTION-OF-GENOME-SCALE-METABOLIC-MODEL.
gapseq version: 1.4.0 27684cdd; Sequence DB md5sum: 954ab58 (2024-11-06, Bacteria)

The model has 2660 reactions, 2288 metabolites and 1058 genes. Metabolites by compartment: cytosol 2120, extracellular space 156, periplasm 12.

Subsystems (reactions, genes):
- Reactions with no subsystem: 204, 138
- Exchange and demand reactions: 157, 0
- oleate beta-oxidation: 113, 18
- palmitate biosynthesis II (type II fatty acid synthase): 96, 18
- stearate biosynthesis II (bacteria and plants): 96, 18
- PWY-8279: 87, 17
- stearate biosynthesis IV: 82, 16
- fatty acid salvage: 81, 7
- phytol degradation: 80, 45
- serotonin degradation: 79, 41
- mycolate biosynthesis: 72, 20
- anteiso-branched-chain fatty acid biosynthesis: 71, 22
- odd iso-branched-chain fatty acid biosynthesis: 71, 22
- even iso-branched-chain fatty acid biosynthesis: 71, 22
- 2-methyl-branched fatty acid beta-oxidation: 70, 12
- noradrenaline and adrenaline degradation: 69, 41
- fatty acid beta-oxidation I: 67, 7
- valproate beta-oxidation: 66, 10
- fatty acid beta-oxidation II (peroxisome): 65, 7
- fatty acid beta-oxidation VI (peroxisome): 65, 7
- sphingosine and sphingosine-1-phosphate metabolism: 63, 50
- palmitoleate biosynthesis I (from (5Z)-dodec-5-enoate): 63, 18
- platensimycin biosynthesis: 62, 8
- fatty acid elongation -- saturated: 62, 16
- (5Z)-dodecenoate biosynthesis II: 62, 17
- CARBOX-HYDROX-BUT-CYC: 61, 22
- benzoyl-CoA biosynthesis: 60, 6
- octane oxidation: 59, 40
- (8E,10E)-dodeca-8,10-dienol biosynthesis: 59, 9
- streptorubin B biosynthesis: 59, 16
- 8-amino-7-oxononanoate biosynthesis I: 58, 18
- fatty acid alpha-oxidation II: 57, 39
- ceramide degradation by alpha-oxidation: 57, 39
- bile acid biosynthesis, neutral pathway: 57, 3
- (5Z)-dodecenoate biosynthesis I: 57, 16
- gondoate biosynthesis (anaerobic): 57, 16
- oleate biosynthesis IV (anaerobic): 57, 16
- ceramide and sphingolipid recycling and degradation (yeast): 56, 39
- suberin monomers biosynthesis: 55, 6
- tetradecanoate biosynthesis (mitochondria): 54, 17
- cis-vaccenate biosynthesis: 52, 18
- dopamine degradation: 51, 38
- CDP-diacylglycerol biosynthesis II: 51, 1
- CDP-diacylglycerol biosynthesis I: 51, 1
- pyrimidine deoxyribonucleotides de novo biosynthesis III: 49, 20
- type I lipoteichoic acid biosynthesis (S. aureus): 49, 1
- pyrimidine deoxyribonucleotides de novo biosynthesis I: 48, 19
- heterolactic fermentation: 48, 13
- octanoyl-[acyl-carrier protein] biosynthesis (mitochondria, yeast): 48, 15
- cutin biosynthesis: 47, 1
- stearate biosynthesis I (animals and fungi): 47, 1
- sporopollenin precursors biosynthesis: 47, 1
- L-tryptophan degradation V (side chain pathway): 46, 38
- docosahexaenoate biosynthesis III (6-desaturase, mammals): 46, 4
- (4Z,7Z,10Z,13Z,16Z)-docosapentaenoate biosynthesis (6-desaturase): 46, 4
- methyl ketone biosynthesis (engineered): 46, 5
- 4-hydroxybenzoate biosynthesis III (plants): 45, 10
- aromatic biogenic amine degradation (bacteria): 44, 42
- adipate biosynthesis: 44, 8
- adipate degradation: 44, 8
- cholesterol degradation to androstenedione II (cholesterol dehydrogenase): 44, 6
- 6-gingerol analog biosynthesis (engineered): 44, 7
- glycolysis I (from glucose 6-phosphate): 43, 10
- ethanol degradation II: 43, 44
- phenylacetate degradation I (aerobic): 43, 6
- glycolysis III (from glucose): 42, 10
- L-tryptophan degradation X (mammalian, via tryptamine): 42, 39
- benzoyl-CoA degradation I (aerobic): 42, 6
- stearate biosynthesis III (fungi): 42, 16
- 3-hydroxypropanoate/4-hydroxybutanate cycle: 41, 32
- putrescine degradation III: 41, 38
- cholesterol degradation to androstenedione I (cholesterol oxidase): 41, 6
- 8-amino-7-oxononanoate biosynthesis IV: 40, 13
- palmitate biosynthesis I (type I fatty acid synthase): 40, 18
- glycolysis II (from fructose 6-phosphate): 39, 9
- anandamide biosynthesis I: 39, 1
- oleate biosynthesis I (plants): 39, 3
- androstenedione degradation: 38, 5
- androstenedione degradation II (anaerobic): 38, 5
- phosphatidate biosynthesis (yeast): 38, 1
- long chain fatty acid ester synthesis (engineered): 37, 7
- glycolysis IV (plant cytosol): 37, 11
- pyruvate fermentation to hexanol (engineered): 37, 13
- salidroside biosynthesis: 37, 3
- pyruvate fermentation to isobutanol (engineered): 36, 13
- BIFIDOSHUNT2: 36, 13
- pyrimidine deoxyribonucleotides biosynthesis from CTP: 35, 18
- Bifidobacterium shunt: 35, 13
- 1,3-propanediol biosynthesis (engineered): 35, 4
- fatty acid biosynthesis initiation (type I): 35, 20
- phenylethanol biosynthesis: 35, 3
- Spodoptera littoralis pheromone biosynthesis: 35, 6
- formaldehyde assimilation II (assimilatory RuMP Cycle): 34, 4
- CDP-diacylglycerol biosynthesis III: 34, 1
- stigma estolide biosynthesis: 34, 0
- oleate biosynthesis III (cyanobacteria): 34, 0
- anandamide biosynthesis II: 34, 0
- palmitoyl ethanolamide biosynthesis: 34, 0
- diacylglycerol and triacylglycerol biosynthesis: 34, 0
- pyrimidine deoxyribonucleotides de novo biosynthesis IV: 33, 17
- mitochondrial NADPH production (yeast): 33, 54
- methylaspartate cycle: 33, 17
- long-chain fatty acid activation: 33, 1
- capsaicin biosynthesis: 33, 1
- wax esters biosynthesis II: 33, 1
- gamma-linolenate biosynthesis II (animals): 33, 1
- linoleate biosynthesis II (animals): 33, 1
- phosphatidylcholine acyl editing: 33, 1
- alkane biosynthesis II: 33, 1
- icosapentaenoate biosynthesis II (6-desaturase, mammals): 33, 1
- icosapentaenoate biosynthesis III (8-desaturase, mammals): 33, 1
- cardiolipin biosynthesis III: 33, 0
- cardiolipin biosynthesis II: 33, 0
- cardiolipin biosynthesis I: 33, 0
- adenosine nucleotides degradation I: 32, 10
- pyruvate fermentation to butanol I: 32, 25
- L-phenylalanine degradation IV (mammalian, via side chain): 32, 23
- phosphatidylethanolamine biosynthesis I: 32, 1
- butanol and isobutanol biosynthesis (engineered): 31, 13
- UTP and CTP dephosphorylation I: 31, 17
- dZTP biosynthesis: 31, 6
- L-glutamate degradation V (via hydroxyglutarate): 31, 23
- L-isoleucine degradation I: 31, 10
- tunicamycin biosynthesis: 30, 2
- inosine 5'-phosphate degradation: 30, 9
- guanosine nucleotides degradation II: 30, 9
- guanosine nucleotides degradation I: 30, 9
- adenosine nucleotides degradation II: 30, 8
- (R)- and (S)-3-hydroxybutanoate biosynthesis (engineered): 30, 12
- ethanol degradation IV: 29, 42
- pyridine nucleotide cycling (plants): 29, 6
- pyrimidine deoxyribonucleotides de novo biosynthesis II: 29, 3
- guanosine nucleotides degradation III: 29, 8
- pyruvate fermentation to butanoate: 29, 23
- histamine degradation: 29, 38
- TCA cycle I (prokaryotic): 29, 7
- detoxification of reactive carbonyls in chloroplasts: 29, 6
- 10-cis-heptadecenoyl-CoA degradation (yeast): 29, 4
- 10-trans-heptadecenoyl-CoA degradation (reductase-dependent, yeast): 29, 4
- 9-cis, 11-trans-octadecadienoyl-CoA degradation (isomerase-dependent, yeast): 29, 4
- 4-oxopentanoate degradation: 29, 6
- D-arabinose degradation V: 29, 7
- unsaturated, even numbered fatty acid beta-oxidation: 29, 2
- reductive TCA cycle I: 28, 7
- propanoate fermentation to 2-methylbutanoate: 28, 6
- L-arabinose degradation II: 28, 6
- Rubisco shunt: 27, 7
- TCA cycle IV (2-oxoglutarate decarboxylase): 27, 30
- partial TCA cycle (obligate autotrophs): 27, 3
- TCA cycle VII (acetate-producers): 27, 3
- TCA cycle VI (Helicobacter): 27, 3
- formaldehyde assimilation III (dihydroxyacetone cycle): 27, 7
- ethanol degradation III: 26, 41
- TCA cycle V (2-oxoglutarate synthase): 26, 7
- jasmonic acid biosynthesis: 26, 6
- methylglyoxal degradation III: 26, 6
- D-galactose degradation IV: 26, 6
- flavonoid biosynthesis: 26, 6
- flavonoid biosynthesis (in equisetum): 26, 1
- Calvin-Benson-Bassham cycle: 25, 5
- glutaryl-CoA degradation: 25, 13
- 3-methylbutanol biosynthesis (engineered): 25, 10
- BAI-PWY: 25, 5
- PWY-8427: 25, 9
- petroselinate biosynthesis: 25, 16
- pyruvate fermentation to butanol II (engineered): 24, 12
- hypotaurine degradation: 24, 41
- limonene degradation IV (anaerobic): 24, 38
- reductive TCA cycle II: 24, 10
- L-phenylalanine degradation III: 24, 6
- homocysteine and cysteine interconversion: 24, 17
- fatty acid beta-oxidation (peroxisome, yeast): 24, 3
- L-isoleucine biosynthesis I (from threonine): 23, 12
- L-methionine degradation III: 23, 9
- gluconeogenesis I: 23, 15
- PWY-8404: 23, 7
- fatty acid alpha-oxidation I (plants): 23, 38
- alkane oxidation: 23, 38
- TCA cycle III (animals): 23, 8
- nicotine degradation IV: 23, 1
- bile acid 7alpha-dehydroxylation: 23, 3
- L-tyrosine degradation III: 22, 6
- sitosterol degradation to androstenedione: 22, 3
- plasmalogen biosynthesis I (aerobic): 22, 1
- bacterial bioluminescence: 22, 2
- L-isoleucine biosynthesis III: 21, 11
- L-valine biosynthesis: 21, 11
- pyruvate fermentation to ethanol II: 21, 9
- glycolysis V (Pyrococcus): 21, 6
- 2-oxoisovalerate decarboxylation to isobutanoyl-CoA: 21, 13
- 2-methylpropene degradation: 21, 10
- methyl tert-butyl ether degradation: 21, 10
- FOLATE-SYN-GS1: 21, 3
- TYR-DEG-4HPAC: 21, 18
- L-valine degradation II: 21, 4
- L-leucine degradation III: 21, 4
- L-isoleucine degradation II: 21, 4
- L-valine degradation I: 21, 24
- thyroid hormone metabolism II (via conjugation and/or degradation): 21, 0
- melatonin degradation I: 21, 0
- adenine and adenosine salvage III: 20, 2
- Entner-Doudoroff pathway II (non-phosphorylative): 20, 4
- acetylene degradation: 20, 5
- ethylmalonyl-CoA pathway: 20, 20
- naringenin biosynthesis (engineered): 20, 7
- pyruvate fermentation to ethanol III: 20, 3
- ethylbenzene degradation (anaerobic): 20, 5
- saponin biosynthesis II: 20, 0
- heme degradation I: 20, 0
- nicotine degradation V: 20, 0
- bile acid 7beta-dehydroxylation: 20, 3
- tRNA charging: 20, 21
- L-isoleucine biosynthesis IV: 19, 13
- NAD/NADP-NADH/NADPH cytosolic interconversion (yeast): 19, 27
- 3-hydroxypropanoate cycle: 19, 21
- guanosine ribonucleotides de novo biosynthesis: 19, 4
- guanine and guanosine salvage II: 19, 3
- L-glutamine biosynthesis III: 19, 3
- purine nucleobases degradation II (anaerobic): 19, 14
- ethanolamine utilization: 19, 5
- TCA cycle II (plants and fungi): 19, 8
- gluconeogenesis III: 19, 10
- L-phenylalanine degradation VI (Stickland reaction): 19, 12
- pentose phosphate pathway (non-oxidative branch) II: 19, 3
- L-methionine biosynthesis I: 19, 15
- L-methionine biosynthesis II (plants): 19, 13
- 4-ethylphenol degradation (anaerobic): 19, 2
- 10-trans-heptadecenoyl-CoA degradation (MFE-dependent, yeast): 19, 2
- 2,5-xylenol and 3,5-xylenol degradation: 19, 13
- phenylethylamine degradation I: 19, 19
- L-tryptophan degradation VI (via tryptamine): 19, 0
- leucopelargonidin and leucocyanidin biosynthesis: 19, 1
- leucodelphinidin biosynthesis: 19, 1
- cob(II)yrinate a,c-diamide biosynthesis II (late cobalt incorporation): 19, 7
- guanine and guanosine salvage: 18, 2
- anaerobic energy metabolism (invertebrates, cytosol): 18, 8
- L-lysine degradation V: 18, 3
- L-tyrosine degradation V (Stickland reaction): 18, 12
- PWY-8017-2: 18, 12
- (S)-propane-1,2-diol degradation: 18, 5
- m-cresol degradation: 18, 11
- flavonoid di-C-glucosylation: 18, 6
- melatonin degradation II: 18, 0
- NAD salvage pathway III (to nicotinamide riboside): 17, 2
- UTP and CTP de novo biosynthesis: 17, 3
- adenosine deoxyribonucleotides de novo biosynthesis II: 17, 1
- guanosine deoxyribonucleotides de novo biosynthesis II: 17, 1
- guanosine deoxyribonucleotides de novo biosynthesis I: 17, 1
- adenosine deoxyribonucleotides de novo biosynthesis: 17, 1
- Entner-Doudoroff pathway III (semi-phosphorylative): 17, 4
- TCA cycle VIII (Chlamydia): 17, 11
- ethanol degradation I: 17, 3
- pyruvate fermentation to ethanol I: 17, 3
- acetaldehyde biosynthesis I: 17, 3
- phospholipid remodeling (phosphatidate, yeast): 17, 0
- palmitoleate biosynthesis III (cyanobacteria): 17, 0
- L-isoleucine biosynthesis II: 16, 13
- nucleoside and nucleotide degradation (archaea): 16, 0
- ppGpp biosynthesis: 16, 3
- gallate degradation III (anaerobic): 16, 14
- glucose and glucose-1-phosphate degradation: 16, 1
- beta-alanine biosynthesis II: 16, 23
- purine ribonucleosides degradation: 16, 0
- mandelate degradation I: 16, 26
- PWY-8440: 16, 3
- pyrimidine deoxyribonucleotides dephosphorylation: 15, 2
- glyoxylate assimilation: 15, 15
- pyrimidine deoxyribonucleotide phosphorylation: 15, 1
- purine deoxyribonucleosides salvage: 15, 3
- adenine and adenosine salvage I: 15, 2
- PWY-8425: 15, 14
- indole-3-acetate biosynthesis II: 15, 11
- formaldehyde assimilation I (serine pathway): 15, 12
- crotonyl-CoA/ethylmalonyl-CoA/hydroxybutyryl-CoA cycle (engineered): 15, 11
- seleno-amino acid biosynthesis (plants): 15, 16
- propanoyl-CoA degradation II: 15, 13
- oleate biosynthesis II (animals and fungi): 15, 1
- pinobanksin biosynthesis: 15, 0
- aerobic respiration I (cytochrome c): 14, 15
- C4 photosynthetic carbon assimilation cycle, NAD-ME type: 14, 15
- C4 photosynthetic carbon assimilation cycle, PEPCK type: 14, 11
- CMP phosphorylation: 14, 2
- hypoglycin biosynthesis: 14, 4
- PEPTIDOGLYCANSYN-PWY2: 14, 10
- incomplete reductive TCA cycle: 14, 7
- 4-hydroxybenzoate biosynthesis I (eukaryotes): 14, 15
- pentose phosphate pathway (non-oxidative branch): 14, 3
- 1,3-dimethylbenzene degradation to 3-methylbenzoate: 14, 26
- 1,4-dimethylbenzene degradation to 4-methylbenzoate: 14, 26
- 3-chlorotoluene degradation II: 14, 26
- salicin biosynthesis: 14, 26
- toluene degradation to benzoate: 14, 26
- ubiquinol-10 biosynthesis (eukaryotic): 14, 2
- NAD phosphorylation and dephosphorylation: 13, 5
- 2-oxoglutarate decarboxylation to succinyl-CoA: 13, 11
- (S)-lactate fermentation to propanoate, acetate and hydrogen: 13, 15
- sucrose degradation II (sucrose synthase): 13, 3
- sucrose biosynthesis II: 13, 3
- UDP-N-acetyl-D-galactosamine biosynthesis II: 13, 3
- indole-3-acetate biosynthesis IV (bacteria): 13, 8
- acrylonitrile degradation I: 13, 8
- glutathione degradation (DUG pathway-yeast): 13, 6
- rosmarinic acid biosynthesis I: 13, 8
- methylerythritol phosphate pathway I: 13, 5
- methylerythritol phosphate pathway II: 13, 5
- xanthine and xanthosine salvage: 13, 2
- adenine and adenosine salvage V: 13, 0
- purine deoxyribonucleosides degradation II: 13, 0
- purine deoxyribonucleosides degradation I: 13, 0
- ubiquinol-6 biosynthesis from 4-hydroxybenzoate (eukaryotic): 13, 2
- ubiquinol-8 biosynthesis (eukaryotic): 13, 2
- ubiquinol-9 biosynthesis (eukaryotic): 13, 2
- ubiquinol-7 biosynthesis (eukaryotic): 13, 2
- ubiquinol-6 biosynthesis from 4-aminobenzoate (yeast): 13, 2
- glycerol-3-phosphate to fumarate electron transfer: 13, 3
- aerobic respiration II (cytochrome c) (yeast): 12, 14
- L-citrulline biosynthesis: 12, 14
- UDP-N-acetyl-D-glucosamine biosynthesis II: 12, 4
- pyruvate fermentation to propanoate I: 12, 10
- leukotriene biosynthesis: 12, 3
- peptido-conjugates in tissue regeneration biosynthesis: 12, 3
- sucrose degradation IV (sucrose phosphorylase): 12, 2
- methylsalicylate degradation: 12, 0
- muropeptide degradation: 12, 3
- folate transformations II: 12, 4
- glycerophosphodiester degradation: 12, 2
- L-ascorbate biosynthesis VI (engineered pathway): 12, 1
- salinosporamide A biosynthesis: 12, 0
- fluoroacetate and fluorothreonine biosynthesis: 12, 13
- phenylpropanoid biosynthesis: 12, 7
- ubiquinol-7 biosynthesis (prokaryotic): 12, 2
- ubiquinol-9 biosynthesis (prokaryotic): 12, 2
- ubiquinol-10 biosynthesis (prokaryotic): 12, 2
- ubiquinol-8 biosynthesis (prokaryotic): 12, 2
- fatty acid biosynthesis initiation I: 12, 15
- pyruvate decarboxylation to acetyl CoA: 11, 16
- NAD salvage pathway I (PNC VI cycle): 11, 4
- polyhydroxybutanoate biosynthesis: 11, 10
- L-arginine biosynthesis III (via N-acetyl-L-citrulline): 11, 7
- UMP biosynthesis I: 11, 5
- tropane alkaloids biosynthesis: 11, 4
- 4-hydroxyphenylacetate degradation: 11, 23
- betaxanthin biosynthesis: 11, 0
- uracil degradation I (reductive): 11, 4
- thymine degradation: 11, 4
- N10-formyl-tetrahydrofolate biosynthesis: 11, 3
- glycogen biosynthesis III (from alpha-maltose 1-phosphate): 11, 0
- pentose phosphate pathway (partial): 11, 2
- L-histidine biosynthesis: 11, 9
- L-leucine degradation I: 11, 16
- arsenic detoxification (mammals): 11, 0
- xanthohumol biosynthesis: 11, 6
- cob(II)yrinate a,c-diamide biosynthesis I (early cobalt insertion): 11, 3
- nitrate reduction X (dissimilatory, periplasmic): 11, 2
- flavin biosynthesis I (bacteria and plants): 10, 5
- NAD(P)/NADPH interconversion: 10, 8
- SO4ASSIM-PWY2: 10, 3
- adenine salvage: 10, 3
- glycine biosynthesis II: 10, 11
- glycine cleavage: 10, 11
- reductive glycine pathway of autotrophic CO2 fixation: 10, 8
- 4-aminobutanoate degradation V: 10, 19
- L-arginine biosynthesis II (acetyl cycle): 10, 8
- UDP-N-acetylmuramoyl-pentapeptide biosynthesis II (lysine-containing): 10, 7
- UDP-N-acetylmuramoyl-pentapeptide biosynthesis I (meso-diaminopimelate containing): 10, 8
- D-galactose degradation I (Leloir pathway): 10, 0
- sucrose degradation III (sucrose invertase): 10, 3
- glyoxylate cycle: 10, 2
- PWY-8086-GS: 10, 13
- L-lysine biosynthesis I: 10, 10
- PWY-8187: 10, 4
- acrylate degradation: 10, 12
- L-cysteine biosynthesis III (from L-homocysteine): 10, 14
- tetrahydrofolate biosynthesis: 10, 0
- dTDP-L-rhamnose biosynthesis: 10, 2
- L-leucine biosynthesis: 10, 8
- caffeine degradation III (bacteria, via demethylation): 10, 8
- theophylline degradation: 10, 8
- digitoxigenin biosynthesis: 10, 1
- 3,8-divinyl-chlorophyllide a biosynthesis III (aerobic, light independent): 10, 3
- fatty acid beta-oxidation V (unsaturated, odd number, di-isomerase-dependent): 10, 2
- oleate beta-oxidation (isomerase-dependent, yeast): 10, 2
- bile acids 3-O-epimerization: 10, 0
- vitamin K-epoxide cycle: 10, 1
- MQL6-NADH-OXIDO: 10, 1
- flavin biosynthesis III (fungi): 9, 5
- NAD de novo biosynthesis I (from aspartate): 9, 2
- pyridoxal 5'-phosphate salvage I: 9, 11
- pyridoxal 5'-phosphate salvage II (plants): 9, 11
- 4-amino-2-methyl-5-diphosphomethylpyrimidine biosynthesis II: 9, 11
- L-proline biosynthesis I: 9, 3
- L-Ndelta-acetylornithine biosynthesis: 9, 12
- L-arginine degradation I (arginase pathway): 9, 10
- pyridoxal 5'-phosphate biosynthesis I: 9, 14
- UDP-N-acetyl-D-glucosamine biosynthesis I: 9, 4
- L-lysine degradation X: 9, 40
- L-arginine degradation VI (arginase 2 pathway): 9, 2
- photorespiration II: 9, 7
- L-tryptophan degradation IV (via indole-3-lactate): 9, 3
- starch biosynthesis: 9, 1
- guaiacol biosynthesis: 9, 0
- L-dopa degradation: 9, 0
- 3,5-dimethoxytoluene biosynthesis: 9, 0
- trehalose biosynthesis I: 9, 1
- sucrose degradation V (sucrose alpha-glucosidase): 9, 1
- inosine-5'-phosphate biosynthesis I: 9, 5
- succinate fermentation to butanoate: 9, 12
- L-lysine degradation II (L-pipecolate pathway): 9, 2
- D-phenylglycine degradation: 9, 25
- 4-coumarate degradation (aerobic): 9, 6
- 4-coumarate degradation (anaerobic): 9, 6
- glucose degradation (oxidative): 9, 0
- allopregnanolone biosynthesis: 9, 0
- backdoor pathway of androgen biosynthesis: 9, 0
- 3,8-divinyl-chlorophyllide a biosynthesis I (aerobic, light-dependent): 9, 3
- di-trans,poly-cis-undecaprenyl phosphate biosynthesis: 9, 2
- PWY66-429: 9, 13
- aerobic respiration III (alternative oxidase pathway): 9, 9
- pyruvate fermentation to (R)-acetoin I: 8, 8
- pyruvate fermentation to (S)-acetoin: 8, 6
- Fe(II) oxidation: 8, 13
- NAD phosphorylation and transhydrogenation: 8, 3
- glycine betaine degradation I: 8, 10
- L-proline degradation I: 8, 9
- glycogen degradation I: 8, 1
- trehalose degradation V: 8, 1
- GDP-glucose biosynthesis: 8, 1
- glycogen degradation II: 8, 1
- purine nucleobases degradation I (anaerobic): 8, 11
- L-arginine degradation X (arginine monooxygenase pathway): 8, 10
- L-aspartate degradation II: 8, 6
- L-glutamate degradation II: 8, 5
- sulfolactate degradation III: 8, 4
- coenzyme M biosynthesis II: 8, 4
- thiazole component of thiamine diphosphate biosynthesis II: 8, 5
- L-lysine degradation I: 8, 38
- glutathione-mediated detoxification I: 8, 12
- glutathione-mediated detoxification II: 8, 12
- felinine and 3-methyl-3-sulfanylbutan-1-ol biosynthesis: 8, 12
- UMP biosynthesis II: 8, 5
- photorespiration III: 8, 6
- UDP-N-acetylmuramoyl-pentapeptide biosynthesis III (meso-diaminopimelate containing): 8, 6
- L-proline biosynthesis III: 8, 2
- TRPSYN-PWY2: 8, 6
- L-tyrosine degradation I: 8, 5
- coumarins biosynthesis (engineered): 8, 6
- Amaryllidacea alkaloids biosynthesis: 8, 5
- GDP-mannose biosynthesis: 8, 3
- hydrogen sulfide biosynthesis II (mammalian): 8, 15
- chlorosalicylate degradation: 8, 0
- glycerol-3-phosphate shuttle: 8, 2
- glucosylglycerol biosynthesis: 8, 2
- glycerol degradation I: 8, 3
- dTMP de novo biosynthesis (mitochondrial): 8, 1
- inosine-5'-phosphate biosynthesis III: 8, 5
- PWY-8448: 8, 0
- PHLOROGLUCINOL-DEG-PWY: 8, 0
- trans-caffeate degradation (aerobic): 8, 6
- vitamin B6 degradation: 8, 14
- salicortin biosynthesis: 8, 1
- FUCDEGRA-NP: 8, 2
- iso-bile acids biosynthesis I: 8, 0
- ISOBILE-BIOSYN: 8, 0
- adenosylcobinamide-GDP biosynthesis from cobyrinate a,c-diamide: 8, 0
- succinate to cytochrome bd oxidase electron transfer: 8, 3
- (aminomethyl)phosphonate degradation: 7, 3
- glyphosate degradation III: 7, 3
- pyruvate fermentation to (R)-acetoin II: 7, 6
- flavin biosynthesis II (archaea): 7, 3
- succinate to chytochrome c oxidase via cytochrome c6: 7, 7
- succinate to cytochrome c oxidase via plastocyanin: 7, 7
- UTP and CTP dephosphorylation II: 7, 17
- NAD salvage pathway II (PNC IV cycle): 7, 3
- NAD salvage pathway V (PNC V cycle): 7, 2
- lactate fermentation to acetate, CO2 and hydrogen (Desulfovibrionales): 7, 5
- methylglyoxal degradation VI: 7, 19
- L-rhamnose degradation II: 7, 19
- L-isoleucine biosynthesis V: 7, 4
- itaconate degradation: 7, 4
- ketogenesis: 7, 10
- L-glutamate degradation XI (reductive Stickland reaction): 7, 11
- ethylene biosynthesis II (microbes): 7, 9
- indole-3-acetate biosynthesis III (bacteria): 7, 7
- L-aspartate degradation I: 7, 4
- L-aspartate biosynthesis: 7, 4
- (R)-cysteate degradation: 7, 4
- 2-methylcitrate cycle I: 7, 3
- 2-methylcitrate cycle II: 7, 3
- L-lysine biosynthesis II: 7, 6
- L-lysine biosynthesis VI: 7, 6
- D-xylose degradation IV: 7, 2
- L-arabinose degradation IV: 7, 5
- THRBIOSYN-GS: 7, 5
- PWY1ZNC-1: 7, 3
- UMP biosynthesis III: 7, 4
- L-ascorbate biosynthesis IV (animals, D-glucuronate pathway): 7, 1
- L-tryptophan biosynthesis: 7, 6
- benzoate biosynthesis II (CoA-independent, non-beta-oxidative): 7, 25
- avenanthramide biosynthesis: 7, 5
- ethylene glycol biosynthesis (engineered): 7, 3
- 1,5-anhydrofructose degradation: 7, 3
- formaldehyde oxidation I: 7, 1
- glucosinolate biosynthesis from homomethionine: 7, 9
- glucosinolate biosynthesis from phenylalanine: 7, 9
- glucosinolate biosynthesis from tryptophan: 7, 9
- glucosinolate biosynthesis from tyrosine: 7, 9
- S-(6-hydroxy-4-methylhexan-4-yl)-L-cysteinylglycine degradation: 7, 9
- glucosinolate biosynthesis from dihomomethionine: 7, 9
- glucosinolate biosynthesis from trihomomethionine: 7, 9
- glucosinolate biosynthesis from tetrahomomethionine: 7, 9
- glucosinolate biosynthesis from pentahomomethionine: 7, 9
- glucosinolate biosynthesis from hexahomomethionine: 7, 9
- catechol degradation to 2-hydroxypentadienoate II: 7, 14
- folate polyglutamylation: 7, 2
- folate transformations I: 7, 4
- LWP-GS: 7, 4
- CDP-6-deoxy-D-gulose biosynthesis: 7, 2
- beta-alanine biosynthesis I: 7, 34
- phosphopantothenate biosynthesis I: 7, 4
- aldoxime degradation: 7, 1
- 4-hydroxymandelate degradation: 7, 12
- L-threonine degradation III (to methylglyoxal): 7, 1
- methyl indole-3-acetate interconversion: 7, 0
- retinol biosynthesis: 7, 0
- tricin biosynthesis: 7, 0
- isoflavonoid biosynthesis I: 7, 0
- echinatin biosynthesis: 7, 0
- QUERCETIN-ANAERO-DEG: 7, 0
- 1,4-dichlorobenzene degradation: 7, 0
- 4-nitrophenol degradation II: 7, 0
- heme b biosynthesis I (aerobic): 7, 2
- adenosylcobinamide-GDP salvage from cobinamide I: 7, 0
- adenosylcobinamideGDP salvage from cobinamide II: 7, 0
- LNT-DEGRADATION: 7, 42
- glycerol-3-phosphate to cytochrome bo oxidase electron transfer: 7, 1
- nitrate reduction IX (dissimilatory): 7, 1
- glycerol-3-phosphate to hydrogen peroxide electron transport: 7, 1
- hydrogen production VI: 7, 1
- trehalose degradation II (cytosolic): 6, 1
- glycolate and glyoxylate degradation I: 6, 5
- pyruvate fermentation to acetate VIII: 6, 32
- tetrapyrrole biosynthesis I (from glutamate): 6, 9
- tetrapyrrole biosynthesis II (from glycine): 6, 3
- PWY-8148: 6, 1
- nitric oxide biosynthesis II (mammals): 6, 5
- reductive acetyl coenzyme A pathway I (homoacetogenic bacteria): 6, 4
- NAD de novo biosynthesis IV (anaerobic): 6, 1
- NAD de novo biosynthesis III: 6, 1
- adenine and adenosine salvage II: 6, 3
- methylglyoxal degradation V: 6, 19
- chitin degradation to ethanol: 6, 8
- L-lysine fermentation to acetate and butanoate: 6, 20
- mevalonate pathway II (archaea): 6, 8
- pyruvate fermentation to acetone: 6, 8
- isopropanol biosynthesis (engineered): 6, 8
- isoprene biosynthesis II (engineered): 6, 8
- mevalonate pathway III (archaea): 6, 8
- mevalonate pathway IV (archaea): 6, 8
- mevalonate pathway I: 6, 8
- L-ornithine biosynthesis I: 6, 3
- D-galacturonate degradation II: 6, 20
- D-glucuronate degradation II: 6, 20
- UDP-alpha-D-glucose biosynthesis I: 6, 1
- peptidoglycan recycling I: 6, 4
- 6-hydroxymethyl-dihydropterin diphosphate biosynthesis I: 6, 1
- drosopterin and aurodrosopterin biosynthesis: 6, 1
- L-lysine biosynthesis III: 6, 5
- L-cysteine biosynthesis I: 6, 9
- photorespiration: 6, 4
- L-ascorbate biosynthesis I (L-galactose pathway): 6, 0
- seleno-amino acid detoxification and volatilization I: 6, 9
- S-methyl-5-thio-alpha-D-ribose 1-phosphate degradation III: 6, 8
- L-phenylalanine degradation II (anaerobic): 6, 22
- L-phenylalanine biosynthesis I: 6, 3
- L-tryptophan degradation VIII (to tryptophol): 6, 3
- L-phenylalanine biosynthesis III (cytosolic, plants): 6, 4
- L-lysine biosynthesis IV: 6, 3
- L-lysine degradation XI (mammalian): 6, 2
- UDP-N-acetyl-D-galactosamine biosynthesis III: 6, 2
- mannitol degradation II: 6, 3
- catechol degradation to 2-hydroxypentadienoate I: 6, 0
- 2-nitrotoluene degradation: 6, 0
- toluene degradation to 2-hydroxypentadienoate I (via o-cresol): 6, 0
- toluene degradation II (aerobic) (via 4-methylcatechol): 6, 0
- toluene degradation to 2-hydroxypentadienoate (via toluene-cis-diol): 6, 0
- 1,2-propanediol biosynthesis from lactate (engineered): 6, 3
- streptomycin biosynthesis: 6, 1
- IMPSYN-HIGH-HCO3: 6, 5
- nicotinate degradation I: 6, 5
- N-acetylneuraminate and N-acetylmannosamine degradation II: 6, 1
- ethylene glycol degradation: 6, 17
- sorbitol biosynthesis II: 6, 0
- chlorogenic acid biosynthesis I: 6, 5
- chlorogenic acid biosynthesis II: 6, 5
- phaselate biosynthesis: 6, 5
- curcuminoid biosynthesis: 6, 5
- caffeoylglucarate biosynthesis: 6, 5
- umbelliferone biosynthesis: 6, 5
- hydroxycinnamate sugar acid ester biosynthesis: 6, 5
- chorismate biosynthesis from 3-dehydroquinate: 6, 3
- L-carnitine biosynthesis: 6, 23
- D-galactarate degradation I: 6, 2
- flavonol biosynthesis: 6, 0
- luteolin biosynthesis: 6, 0
- syringetin biosynthesis: 6, 0
- testosterone and androsterone degradation to androstendione: 6, 0
- trehalose biosynthesis II: 6, 0
- trehalose biosynthesis III: 6, 0
- 2,4,5-trichlorophenoxyacetate degradation: 6, 0
- 3,8-divinyl-chlorophyllide a biosynthesis II (anaerobic): 6, 2
- lipid IVA biosynthesis: 6, 3
- lipid IVA biosynthesis (Vibrio cholerae serogroup O1 El Tor): 6, 3
- lipid IVA biosynthesis (P. putida): 6, 3
- lipid IVA biosynthesis (P. gingivalis): 6, 3
- lipid IVA biosynthesis (generic): 6, 3
- lipid IVA biosynthesis (H. pylori): 6, 3
- abscisic acid biosynthesis: 6, 1
- acyl-[acyl-carrier protein] thioesterase pathway: 6, 2
- palmitoleate biosynthesis II (plants and bacteria): 6, 2
- mycobacterial sulfolipid biosynthesis: 6, 2
- succinate to cytochrome bo oxidase electron transfer: 6, 2
- NADH to fumarate electron transfer: 6, 2
- hydrogen to fumarate electron transfer: 6, 2
- succinate to plastoquinol oxidase: 6, 2
- trehalose degradation VI (periplasmic): 5, 0
- phosphate acquisition: 5, 2
- adenosine ribonucleotides de novo biosynthesis: 5, 4
- coenzyme A biosynthesis I (prokaryotic): 5, 3
- C4 photosynthetic carbon assimilation cycle, NADP-ME type: 5, 7
- NAD biosynthesis from 2-amino-3-carboxymuconate semialdehyde: 5, 1
- urea cycle: 5, 4
- S-adenosyl-L-methionine salvage I: 5, 1
- PWY-6151-GS: 5, 1
- L-carnitine degradation III: 5, 33
- L-threonine degradation V: 5, 4
- glycine betaine degradation III: 5, 2
- cis-genanyl-CoA degradation: 5, 6
- L-ornithine biosynthesis II: 5, 3
- ammonia assimilation cycle III: 5, 3
- L-asparagine biosynthesis III (tRNA-dependent): 5, 15
- D-xylose degradation III: 5, 20
- D-xylose degradation V: 5, 21
- nicotine biosynthesis: 5, 1
- glyphosate degradation II: 5, 1
- tetrahydromonapterin biosynthesis: 5, 1
- erythro-tetrahydrobiopterin biosynthesis I: 5, 1
- preQ0 biosynthesis: 5, 1
- threo-tetrahydrobiopterin biosynthesis: 5, 1
- 6-hydroxymethyl-dihydropterin diphosphate biosynthesis IV (Plasmodium): 5, 1
- toxoflavin biosynthesis: 5, 3
- L-lysine degradation IV: 5, 24
- L-histidine degradation II: 5, 6
- assimilatory sulfate reduction III: 5, 2
- sulfide oxidation IV (metazoa): 5, 1
- L-arginine biosynthesis IV (archaebacteria): 5, 5
- ARGSYN-SUCC-PWY: 5, 5
- S-methyl-5-thio-alpha-D-ribose 1-phosphate degradation II: 5, 8
- L-phenylalanine biosynthesis II: 5, 4
- beta-alanine degradation II: 5, 8
- L-lysine biosynthesis V: 5, 2
- 1,2-dichloroethane degradation: 5, 27
- nicotine degradation II (pyrrolidine pathway): 5, 22
- D-sorbitol degradation I: 5, 1
- salicylate degradation I: 5, 0
- PWY-8359: 5, 2
- putrescine degradation I: 5, 27
- acrylate degradation II: 5, 4
- glycogen biosynthesis I (from ADP-D-Glucose): 5, 0
- starch degradation III: 5, 0
- starch degradation V: 5, 0
- pyrimidine ribonucleosides salvage III: 5, 3
- diethylphosphate degradation: 5, 2
- glycerol degradation III: 5, 1
- 5-aminoimidazole ribonucleotide biosynthesis I: 5, 5
- inosine-5'-phosphate biosynthesis II: 5, 5
- mono-trans, poly-cis decaprenyl phosphate biosynthesis: 5, 1
- N-methyl-Δ1-pyrrolinium cation biosynthesis: 5, 0
- L-histidine degradation III: 5, 5
- trans-3-hydroxy-L-proline degradation: 5, 3
- ceramide de novo biosynthesis: 5, 2
- sphingolipid biosynthesis (plants): 5, 2
- rosmarinic acid biosynthesis II: 5, 12
- 5'-deoxyadenosine degradation I: 5, 0
- 4-nitrotoluene degradation I: 5, 33
- p-cymene degradation to p-cumate: 5, 33
- (-)-dehydrodiconiferyl alcohol degradation: 5, 33
- PWY-8142: 5, 0
- aromatic polyketides biosynthesis: 5, 1
- phloridzin biosynthesis: 5, 1
- D-glucarate degradation I: 5, 1
- siroheme biosynthesis: 5, 1
- resorcinol degradation: 5, 0
- 4-nitrophenol degradation I: 5, 20
- 4-aminophenol degradation: 5, 0
- gamma-resorcylate degradation II: 5, 0
- gamma-resorcylate degradation I: 5, 0
- pinoresinol degradation: 5, 1
- L-rhamnose degradation III: 5, 2
- fatty acid beta-oxidation III (unsaturated, odd number): 5, 1
- oleate beta-oxidation (thioesterase-dependent, yeast): 5, 1
- oleate beta-oxidation (reductase-dependent, yeast): 5, 1
- lipid IVA biosynthesis (2,3-diamino-2,3-dideoxy-D-glucopyranose-containing): 5, 2
- ADP-L-glycero-beta-D-manno-heptose biosynthesis: 5, 2
- propene degradation: 5, 4
- mycobactin biosynthesis: 5, 9
- NADH to cytochrome bd oxidase electron transfer I: 5, 8
- hydrogen production III: 5, 1
- hydrogen production VIII: 5, 1
- cyclopropane fatty acid (CFA) biosynthesis: 5, 1
- sterculate biosynthesis: 5, 1
- peptidoglycan maturation (meso-diaminopimelate containing): 5, 2
- superoxide radicals degradation: 4, 2
- methanol oxidation to formaldehyde IV: 4, 1
- pyruvate fermentation to acetoin III: 4, 6
- acetaldehyde biosynthesis II: 4, 6
- choline degradation II: 4, 15
- PWY1: 4, 6
- poly(ribitol phosphate) wall teichoic acid biosynthesis I (B. subtilis): 4, 16
- poly(ribitol phosphate) wall teichoic acid biosynthesis II (S. aureus): 4, 16
- poly(3-O-beta-D-glucopyranosyl-N-acetylgalactosamine 1-phosphate) wall teichoic acid biosynthesis: 4, 16
- poly(glycerol phosphate) wall teichoic acid biosynthesis: 4, 16
- ascorbate recycling (cytosolic): 4, 1
- nitric oxide biosynthesis I (plants): 4, 3
- NAD salvage pathway IV (from nicotinamide riboside): 4, 0
- ARGDEGRAD-PWY2: 4, 3
- ethylene biosynthesis I (plants): 4, 1
- S-adenosyl-L-methionine cycle II: 4, 1
- PWY-5386-1: 4, 4
- methanogenesis from acetate: 4, 2
- 2-deoxy-D-ribose degradation II: 4, 9
- ammonia assimilation cycle II: 4, 3
- L-aspartate degradation II (aerobic): 4, 3
- L-aspartate degradation III (anaerobic): 4, 3
- PWY-8189: 4, 0
- L-arabinose degradation III: 4, 23
- D-arabinose degradation III: 4, 20
- stachyose degradation: 4, 1
- L-lysine degradation VI: 4, 1
- oxalate degradation III: 4, 3
- L-homoserine biosynthesis: 4, 3
- sulfate activation for sulfonation: 4, 3
- formaldehyde oxidation II (glutathione-dependent): 4, 2
- assimilatory sulfate reduction II: 4, 2
- L-cysteine biosynthesis VII (from S-sulfo-L-cysteine): 4, 1